Coenzyme A biosynthesis in Anaerobium acetethylicum

Class: Cofactor biosynthesis. Proteins placed by automatic annotation (unreviewed entries).

Sub-pathway: CoA from (R)-pantothenate
Step 1 of 5: pantothenate kinase (EC 2.7.1.33). Genes: coaX (SAMN05421730_100644, A0A1D3TSE7)
  (R)-pantothenate + ATP = (R)-4'-phosphopantothenate + ADP + H(+) [RHEA:16373]
Step 3 of 5: phosphopantothenoylcysteine decarboxylase (EC 4.1.1.36); phosphopantothenate--cysteine ligase (CTP) (EC 6.3.2.5). Genes: coaBC (SAMN05421730_100282, A0A1D3TQ25)
  N-[(R)-4-phosphopantothenoyl]-L-cysteine + H(+) = (R)-4'-phosphopantetheine + CO2 [RHEA:16793]
  (R)-4'-phosphopantothenate + L-cysteine + CTP = N-[(R)-4-phosphopantothenoyl]-L-cysteine + CMP + diphosphate + H(+) [RHEA:19397]
Step 4 of 5: pantetheine-phosphate adenylyltransferase (EC 2.7.7.3). Genes: coaD (SAMN05421730_1001197, A0A1D3TNQ8)
  (R)-4'-phosphopantetheine + ATP + H(+) = 3'-dephospho-CoA + diphosphate [RHEA:19801]
Step 5 of 5: dephospho-CoA kinase (EC 2.7.1.24). Genes: coaE (SAMN05421730_1001592, A0A1D3TPR3)
  3'-dephospho-CoA + ATP = ADP + CoA + H(+) [RHEA:18245]
